Amino sugar and nucleotide sugar metabolism - Thermus parvatiensis
KEGG pathway tpar00520
Organism: Thermus parvatiensis (Prokaryotes > Bacteria > Deinococcota > Thermus)
Genes are placed on KEGG's reference pathway by orthology. The organism may not use every step.
Class: Metabolism > Glycan biosynthesis and metabolism

UDP-MurNAc biosynthesis, Fru-6P => UDP-MurNAc (module M00995, complete in this genome):
(1) D-Fructose 6-phosphate => D-Glucosamine 6-phosphate. L-Glutamine + D-Fructose 6-phosphate <=> L-Glutamate + D-Glucosamine 6-phosphate (R00768, EC 2.6.1.16). Catalysed by glutamine---fructose-6-phosphate transaminase (isomerizing): AV541_01310, AV541_03595.
(2) D-Glucosamine 6-phosphate <=> alpha-D-Glucosamine 1-phosphate. alpha-D-Glucosamine 1-phosphate <=> D-Glucosamine 6-phosphate (R02060, EC 5.4.2.10). Catalysed by phosphoglucosamine mutase: AV541_05485.
(3) alpha-D-Glucosamine 1-phosphate => N-Acetyl-alpha-D-glucosamine 1-phosphate. Acetyl-CoA + alpha-D-Glucosamine 1-phosphate <=> CoA + N-Acetyl-alpha-D-glucosamine 1-phosphate (R05332, EC 2.3.1.157). Catalysed by bifunctional UDP-N-acetylglucosamine pyrophosphorylase / glucosamine-1-phosphate N-acetyltransferase: AV541_08760.
(4) N-Acetyl-alpha-D-glucosamine 1-phosphate => UDP-N-acetyl-alpha-D-glucosamine. UTP + N-Acetyl-alpha-D-glucosamine 1-phosphate <=> Diphosphate + UDP-N-acetyl-alpha-D-glucosamine (R00416, EC 2.7.7.23). Catalysed by bifunctional UDP-N-acetylglucosamine pyrophosphorylase / glucosamine-1-phosphate N-acetyltransferase: AV541_08760.
(5) UDP-N-acetyl-alpha-D-glucosamine => UDP-N-acetyl-3-(1-carboxyvinyl)-D-glucosamine. Phosphoenolpyruvate + UDP-N-acetyl-alpha-D-glucosamine <=> UDP-N-acetyl-3-(1-carboxyvinyl)-D-glucosamine + Orthophosphate (R00660, EC 2.5.1.7). Catalysed by UDP-N-acetylglucosamine 1-carboxyvinyltransferase: AV541_09800.
(6) UDP-N-acetyl-3-(1-carboxyvinyl)-D-glucosamine => UDP-N-acetylmuramate. UDP-N-acetylmuramate + NAD+ <=> UDP-N-acetyl-3-(1-carboxyvinyl)-D-glucosamine + NADH + H+ (R03191, EC 1.3.1.98). Catalysed by UDP-N-acetylmuramate dehydrogenase: AV541_05330. Alternatively: UDP-N-acetylmuramate + NADP+ <=> UDP-N-acetyl-3-(1-carboxyvinyl)-D-glucosamine + NADPH + H+ (R03192, EC 1.3.1.98). Catalysed by UDP-N-acetylmuramate dehydrogenase: AV541_05330.

UDP-Glc biosynthesis, Glc => UDP-Glc (module M00549, partly present):
(1) alpha-D-Glucose => alpha-D-Glucose 6-phosphate. ATP + alpha-D-Glucose <=> ADP + alpha-D-Glucose 6-phosphate (R01786, EC 2.7.1.2). Catalysed by glucokinase: AV541_00450.
(2) alpha-D-Glucose 6-phosphate <=> D-Glucose 1-phosphate. D-Glucose 1-phosphate <=> alpha-D-Glucose 6-phosphate (R00959, EC 5.4.2.2). Catalysed by phosphoglucomutase: AV541_00755.
(3) D-Glucose 1-phosphate <=> UDP-glucose. Reaction R00289. No gene is listed for this step.

Further reactions:
D-Mannose 1-phosphate <=> GDP-mannose. GTP + D-Mannose 1-phosphate <=> Diphosphate + GDP-mannose (R00885, EC 2.7.7.13). Catalysed by mannose-1-phosphate guanylyltransferase: AV541_02010.
alpha-D-Galactose => alpha-D-Galactose 1-phosphate. ATP + alpha-D-Galactose <=> ADP + alpha-D-Galactose 1-phosphate (R01092, EC 2.7.1.6). Catalysed by galactokinase: AV541_07700.
UDP-alpha-D-galactose <=> UDP-alpha-D-galactofuranose (R00505, EC 5.4.99.9). Catalysed by UDP-galactopyranose mutase: AV541_07400.
UDP-N-acetyl-alpha-D-glucosamine <=> UDP-N-acetyl-D-mannosamine (R00420, EC 5.1.3.14). Catalysed by UDP-N-acetylglucosamine 2-epimerase (non-hydrolysing): AV541_04165.
N-Acetyl-D-glucosamine 6-phosphate => D-Glucosamine 6-phosphate. N-Acetyl-D-glucosamine 6-phosphate + H2O <=> D-Glucosamine 6-phosphate + Acetate (R02059, EC 3.5.1.25). Catalysed by N-acetylglucosamine-6-phosphate deacetylase: AV541_10665.
alpha-D-Glucose 6-phosphate <=> beta-D-Fructose 6-phosphate (R02740, EC 5.3.1.9). Catalysed by glucose-6-phosphate isomerase: AV541_00330.
alpha-D-Glucose 6-phosphate <=> D-Fructose 6-phosphate (R13199, EC 5.3.1.9). Catalysed by glucose-6-phosphate isomerase: AV541_00330.
D-Glucose 1-phosphate <=> ADP-glucose. ATP + D-Glucose 1-phosphate <=> Diphosphate + ADP-glucose (R00948, EC 2.7.7.27). Catalysed by glucose-1-phosphate adenylyltransferase: glgC (AV541_08915).
UDP-L-arabinose <=> UDP-L-arabinofuranose (R09009, EC 5.4.99.9). Catalysed by UDP-galactopyranose mutase: AV541_07400.
D-Fructose => D-Fructose 6-phosphate. ATP + D-Fructose <=> ADP + D-Fructose 6-phosphate (R00760, EC 2.7.1.4). Catalysed by fructokinase: AV541_05710, AV541_09865.

Modules complete in this genome:
UDP-GlcNAc biosynthesis, prokaryotes, Fru-6P => UDP-GlcNAc (M00909)
UDP-MurNAc biosynthesis, Fru-6P => UDP-MurNAc (M00995)
